Organism: Dokdonella koreensis DS-123. Proteins placed by automatic annotation (unreviewed entries).

Sub-pathway: pyridoxal 5'-phosphate from pyridoxine 5'-phosphate
Step 1 of 1: pyridoxal 5'-phosphate synthase (EC 1.4.3.5). Genes: pdxH (I596_700, A0A167GML0)
  pyridoxine 5'-phosphate + O2 = pyridoxal 5'-phosphate + H2O2 [RHEA:15149]
  pyridoxamine 5'-phosphate + O2 + H2O = pyridoxal 5'-phosphate + H2O2 + NH4(+) [RHEA:15817]

Pathway: pyridoxal 5'-phosphate salvage (cofactor metabolism) in Dokdonella koreensis DS-123.
